# Glutathione metabolism - Candidatus Borrelia fainii
KEGG pathway bfai00480
Organism: Candidatus Borrelia fainii (Prokaryotes > Bacteria > Spirochaetota > Borrelia)
The steps and any description are KEGG's general ones. This genome's genes are matched to them by orthology.
Class: Metabolism > Metabolism of other amino acids

Reactions
- Cys-Gly => Glycine + L-Cysteine. Cys-Gly + H2O <=> L-Cysteine + Glycine (R00899, EC 3.4.13.-). Catalysed by dipeptidase D: BOFE_02620.
- R-S-Cysteinylglycine => S-Substituted L-cysteine + Glycine. R-S-Cysteinylglycine + H2O <=> S-Substituted L-cysteine + Glycine (R04951, EC 3.4.13.-). Catalysed by dipeptidase D: BOFE_02620.
- NADP+ => NADPH. 6-Phospho-D-gluconate + NADP+ <=> D-Ribulose 5-phosphate + CO2 + NADPH + H+ (R01528, EC 1.1.1.44). Catalysed by 6-phosphogluconate dehydrogenase: gnd (BOFE_03050).
- NADP+ => NADPH. beta-D-Glucose 6-phosphate + NADP+ <=> D-Glucono-1,5-lactone 6-phosphate + NADPH + H+ (R02736, EC 1.1.1.363, 1.1.1.49). Catalysed by glucose-6-phosphate 1-dehydrogenase: zwf (BOFE_02360).
